MapMan bin: Solute transport > carrier-mediated transport > APC superfamily > proton:urea symporter (DUR)
Species: Medicago truncatula
Database: MapMan bin assignment (PLAZA 5.0)
Identifier: 24.2.3.7
Parent bin: Solute transport > carrier-mediated transport > APC superfamily

Genes assigned to this bin (1):
- Medtr5g026640
